# Exopolysaccharide biosynthesis - Sorangium cellulosum So0157-2
KEGG pathway scu00543
Organism: Sorangium cellulosum So0157-2 (Prokaryotes > Bacteria > Myxococcota > Sorangium)
Derived from the reference map by orthology, which does not show that the pathway is active here.
Class: Metabolism > Glycan biosynthesis and metabolism

Genes
  SCE1572_25120: hypothetical protein [K03208]
  SCE1572_42635: hypothetical protein [K02851; EC 2.7.8.33, 2.7.8.35]
  SCE1572_06770: hypothetical protein [K19294]
  SCE1572_48695: hypothetical protein [K19294]
  SCE1572_06765: hypothetical protein [K19295]
  SCE1572_21345: hypothetical protein [K00640; EC 2.3.1.30]
  SCE1572_38835: hypothetical protein [K00640; EC 2.3.1.30]
  SCE1572_30825: acetyltransferase [K00640; EC 2.3.1.30]
  SCE1572_09810: hypothetical protein [K16557; EC 2.4.-.-]
